Acetyl-CoA biosynthesis in Thermogemmatispora tikiterensis

Class: Metabolic intermediate biosynthesis. Proteins placed by automatic annotation (unreviewed entries).

Sub-pathway: acetyl-CoA from acetate
Step 1 of 2: acetate kinase (EC 2.7.2.1). Genes: ackA (A4R35_05035, A0A328VDK3)
  acetate + ATP = acetyl phosphate + ADP [RHEA:11352]
